(R)-pantothenate biosynthesis in Ornithinibacillus caprae

Class: Cofactor biosynthesis. Proteins placed by automatic annotation (unreviewed entries).

Sub-pathway: (R)-pantoate from 3-methyl-2-oxobutanoate
Step 1 of 2: 3-methyl-2-oxobutanoate hydroxymethyltransferase (EC 2.1.2.11). Genes: panB (GMD78_03930, A0A6N8FDF8)
  (6R)-5,10-methylene-5,6,7,8-tetrahydrofolate + 3-methyl-2-oxobutanoate + H2O = 2-dehydropantoate + (6S)-5,6,7,8-tetrahydrofolate [RHEA:11824]
Step 2 of 2: 2-dehydropantoate 2-reductase (EC 1.1.1.169). Genes: GMD78_03945 (A0A6N8FDD1), GMD78_15545 (A0A6N8FMZ9)
  (R)-pantoate + NADP(+) = 2-dehydropantoate + NADPH + H(+) [RHEA:16233]

Sub-pathway: beta-alanine from L-aspartate
Step 1 of 1: aspartate 1-decarboxylase (EC 4.1.1.11). Genes: panD (GMD78_03940, A0A6N8FD07), panD (GMD78_04030, A0A6N8FDH9)
  L-aspartate + H(+) = beta-alanine + CO2 [RHEA:19497]

Sub-pathway: (R)-pantothenate from (R)-pantoate and beta-alanine
Step 1 of 1: pantoate--beta-alanine ligase (AMP-forming) (EC 6.3.2.1). Genes: panC (GMD78_03935, A0A6N8FEC6)
  (R)-pantoate + beta-alanine + ATP = (R)-pantothenate + AMP + diphosphate + H(+) [RHEA:10912]
